Dimethylallyl diphosphate biosynthesis in Pedobacter suwonensis

Class: Isoprenoid biosynthesis. Proteins placed by automatic annotation (unreviewed entries).

Sub-pathway: dimethylallyl diphosphate from (2E)-4-hydroxy-3-methylbutenyl diphosphate
Step 1 of 1: 4-hydroxy-3-methylbut-2-enyl diphosphate reductase (EC 1.17.7.4). Genes: ispH (SAMN04488511_11724, A0A1I0TZ79)
  isopentenyl diphosphate + 2 oxidized [2Fe-2S]-[ferredoxin] + H2O = (2E)-4-hydroxy-3-methylbut-2-enyl diphosphate + 2 reduced [2Fe-2S]-[ferredoxin] + 2 H(+) [RHEA:24488]
  dimethylallyl diphosphate + 2 oxidized [2Fe-2S]-[ferredoxin] + H2O = (2E)-4-hydroxy-3-methylbut-2-enyl diphosphate + 2 reduced [2Fe-2S]-[ferredoxin] + 2 H(+) [RHEA:24825]

Not placed at a step:
Other members. Genes: SAMN04488511_12047 (A0A1I0U6C4)
